A KEGG organism pathway
Organism: Agrococcus sp. SGAir0287 (Prokaryotes > Bacteria > Actinomycetota > Agrococcus)
Genes are placed on KEGG's reference pathway by orthology. The organism may not use every step.

Genes
* C1N71_09265: 16S ribosomal RNA [K01977]
* C1N71_09260: 23S ribosomal RNA [K01980]
* rrf (C1N71_09255): 5S ribosomal RNA [K01985]
* C1N71_07455: 30S ribosomal protein S1 [K02945]
* rpsB (C1N71_05650): 30S ribosomal protein S2 [K02967]
* C1N71_12000: 30S ribosomal protein S3 [K02982]
* C1N71_07700: 30S ribosomal protein S4 [K02986]
* C1N71_11950: 30S ribosomal protein S5 [K02988]
* C1N71_14740: 30S ribosomal protein S6 [K02990]
* C1N71_12095: 30S ribosomal protein S7 [K02992]
* C1N71_11965: 30S ribosomal protein S8 [K02994]
* C1N71_11845: 30S ribosomal protein S9 [K02996]
* C1N71_12035: 30S ribosomal protein S10 [K02946]
* C1N71_11885: 30S ribosomal protein S11 [K02948]
* C1N71_12100: 30S ribosomal protein S12 [K02950]
* C1N71_11890: 30S ribosomal protein S13 [K02952]
* C1N71_14280: 30S ribosomal protein S14 [K02954]
* C1N71_09555: 30S ribosomal protein S15 [K02956]
* C1N71_05555: 30S ribosomal protein S16 [K02959]
* C1N71_11985: 30S ribosomal protein S17 [K02961]
* rpsR (C1N71_14730): 30S ribosomal protein S18 [K02963]
* C1N71_12010: 30S ribosomal protein S19 [K02965]
* C1N71_08480: 30S ribosomal protein S20 [K02968]
* C1N71_02895: 50S ribosomal protein L1 [K02863]
* C1N71_12015: 50S ribosomal protein L2 [K02886]
* C1N71_12030: 50S ribosomal protein L3 [K02906]
* C1N71_12025: 50S ribosomal protein L4 [K02926]
* C1N71_11970: 50S ribosomal protein L5 [K02931]
* C1N71_11960: 50S ribosomal protein L6 [K02933]
* C1N71_14725: 50S ribosomal protein L9 [K02939]
* C1N71_02950: 50S ribosomal protein L10 [K02864]
* rplK (C1N71_02890): 50S ribosomal protein L11 [K02867]
* C1N71_02955: 50S ribosomal protein L7/L12 [K02935]
* C1N71_11850: 50S ribosomal protein L13 [K02871]
* C1N71_11980: 50S ribosomal protein L14 [K02874]
* C1N71_11940: 50S ribosomal protein L15 [K02876]
* C1N71_11995: 50S ribosomal protein L16 [K02878]
* C1N71_11875: 50S ribosomal protein L17 [K02879]
* C1N71_11955: 50S ribosomal protein L18 [K02881]
* C1N71_05575: 50S ribosomal protein L19 [K02884]
* C1N71_09355: 50S ribosomal protein L20 [K02887]
* rplU (C1N71_06240): 50S ribosomal protein L21 [K02888]
* C1N71_12005: 50S ribosomal protein L22 [K02890]
* C1N71_12020: 50S ribosomal protein L23 [K02892]
* C1N71_11975: 50S ribosomal protein L24 [K02895]
* C1N71_03955: 50S ribosomal protein L25 [K02897]
* C1N71_06245: 50S ribosomal protein L27 [K02899]
* rpmB (C1N71_14290): 50S ribosomal protein L28 [K02902]
* C1N71_11990: 50S ribosomal protein L29 [K02904]
* C1N71_11945: 50S ribosomal protein L30 [K02907]
* rpmE2 (C1N71_07140): type B 50S ribosomal protein L31 [K02909]
* rpmF (C1N71_05445): 50S ribosomal protein L32 [K02911]
* rpmG (C1N71_14285): 50S ribosomal protein L33 [K02913]
* C1N71_14815: 50S ribosomal protein L34 [K02914]
* C1N71_09360: 50S ribosomal protein L35 [K02916]
* C1N71_11895: 50S ribosomal protein L36 [K02919]

Name of this pathway: Ribosome - Agrococcus sp. SGAir0287
KEGG pathway agg03010
Class: Genetic Information Processing > Translation
